Glycogen biosynthesis in Thermocrinis albus DSM 14484

Class: Glycan biosynthesis. Proteins placed by automatic annotation (unreviewed entries).

Member: starch synthase (EC 2.4.1.21). Genes: glgA (Thal_0819, D3SL22)
  [(1->4)-alpha-D-glucosyl](n) + ADP-alpha-D-glucose = [(1->4)-alpha-D-glucosyl](n+1) + ADP + H(+) [RHEA:18189]
Other members. Genes: glgB (Thal_0029, D3SND0)
